A KEGG organism pathway
Organism: Rubrobacter tropicus (Prokaryotes > Bacteria > Actinomycetota > Rubrobacter)
Projected from a reference pathway through KEGG orthologs, so not all of it need apply to this organism.

[Genes]
GBA63_06730: hypothetical protein [K07462; EC 3.1.-.-]
ssb (GBA63_00285): single-stranded DNA-binding protein [K03111]
ssb (GBA63_19600): single-stranded DNA-binding protein [K03111]
ssb (GBA63_21750): single-stranded DNA-binding protein [K03111]
recF (GBA63_00020): DNA replication and repair protein RecF [K03629]
recO (GBA63_10855): DNA repair protein RecO [K03584]
recR (GBA63_05785): recombination protein RecR [K06187]
recA (GBA63_10310): recombinase RecA [K03553]
GBA63_12950: DNA polymerase I [K02335; EC 2.7.7.7]
ruvA (GBA63_09685): Holliday junction branch migration protein RuvA [K03550]
ruvB (GBA63_09690): Holliday junction branch migration DNA helicase RuvB [K03551; EC 5.6.2.4]
ruvC (GBA63_09680): crossover junction endodeoxyribonuclease RuvC [K01159; EC 3.1.21.10]
recG (GBA63_09945): ATP-dependent DNA helicase RecG [K03655; EC 5.6.2.4]
GBA63_08270: DNA polymerase III subunit alpha [K02337; EC 2.7.7.7]
dnaN (GBA63_00010): DNA polymerase III subunit beta [K02338; EC 2.7.7.7]
dnaN (GBA63_22480): DNA polymerase III subunit beta [K02338; EC 2.7.7.7]
dnaX (GBA63_05775): DNA polymerase III subunit gamma/tau [K02343; EC 2.7.7.7]
holA (GBA63_10945): DNA polymerase III subunit delta [K02340; EC 2.7.7.7]
GBA63_12485: hypothetical protein [K02341; EC 2.7.7.7]
GBA63_16850: DEDD exonuclease domain-containing protein [K02342; EC 2.7.7.7]
GBA63_10550: hypothetical protein [K04066; EC 5.6.2.4]

This pathway is Homologous recombination - Rubrobacter tropicus.
KEGG pathway rub03440
Class: Genetic Information Processing > Replication and repair

Homologous recombination (HR) is essential for the accurate repair of DNA double-strand breaks (DSBs), potentially lethal lesions. HR takes place in the late S-G2 phase of the cell cycle and involves the generation of a single-stranded region of DNA, followed by strand invasion, formation of a Holliday junction, DNA synthesis using the intact strand as a template, branch migration and resolution. It is investigated that RecA/Rad51 family proteins play a central role. The breast cancer susceptibility protein Brca2 and the RecQ helicase BLM (Bloom syndrome mutated) are tumor suppressors that maintain genome integrity, at least in part, through HR.
